Organism: Solitalea longa. Proteins placed by automatic annotation (unreviewed entries).

Sub-pathway: formate from pyruvate
Step 1 of 1: formate C-acetyltransferase (EC 2.3.1.54). Genes: pflB (C3K47_17140, A0A2S4ZYM9), pflB (C3K47_05340, A0A2S5A5U0)
  formate + acetyl-CoA = pyruvate + CoA [RHEA:11844]

Pathway: pyruvate fermentation (fermentation) in Solitalea longa.
